Organism: Hartmannibacter diazotrophicus E19T, genome GCF_900231165.1 (Alphaproteobacteria); 33 of 33 orthologous groups of one pathway present.

- RplA, Ribosomal protein L1 (COG0081): HDIA_RS07565 (WP_099555615.1, 233 aa)
- RplB, Ribosomal protein L2 (COG0090): HDIA_RS12665 (WP_099556498.1, 277 aa)
- RplC, Ribosomal protein L3 (COG0087): HDIA_RS12680 (WP_099556501.1, 238 aa)
- RplD, Ribosomal protein L4 (COG0088): HDIA_RS12675 (WP_099556500.1, 206 aa)
- RplE, Ribosomal protein L5 (COG0094): HDIA_RS12620 (WP_099556490.1, 185 aa)
- RplF, Ribosomal protein L6P/L9E (COG0097): HDIA_RS12605 (WP_099556487.1, 178 aa)
- RplI, Ribosomal protein L9 (COG0359): HDIA_RS09065 (WP_099555874.1, 197 aa)
- RplJ, Ribosomal protein L10 (COG0244): HDIA_RS07570 (WP_099555616.1, 172 aa)
- RplK, Ribosomal protein L11 (COG0080): HDIA_RS07560 (WP_099555614.1, 142 aa)
- RplL, Ribosomal protein L7/L12 (COG0222): HDIA_RS07575 (WP_099555617.1, 125 aa)
- RplM, Ribosomal protein L13 (COG0102): HDIA_RS12300 (WP_099556430.1, 153 aa)
- RplN, Ribosomal protein L14 (COG0093): HDIA_RS12630 (WP_099556492.1, 122 aa)
- RplO, Ribosomal protein L15 (COG0200): HDIA_RS12585 (WP_099556483.1, 157 aa)
- RplP, Ribosomal protein L16/L10AE (COG0197): HDIA_RS12645 (WP_099556494.1, 137 aa)
- RplQ, Ribosomal protein L17 (COG0203): HDIA_RS12555 (WP_099556477.1, 142 aa)
- RplR, Ribosomal protein L18 (COG0256): HDIA_RS12600 (WP_099556486.1, 118 aa)
- RplS, Ribosomal protein L19 (COG0335): HDIA_RS20165 (WP_099557787.1, 154 aa)
- RplT, Ribosomal protein L20 (COG0292): HDIA_RS03020 (WP_099554225.1, 120 aa)
- RplU, Ribosomal protein L21 (COG0261): HDIA_RS20335 (WP_099557817.1, 105 aa)
- RplV, Ribosomal protein L22 (COG0091): HDIA_RS12655 (WP_099556496.1, 126 aa)
- RplW, Ribosomal protein L23 (COG0089): HDIA_RS12670 (WP_099556499.1, 97 aa)
- RplX, Ribosomal protein L24 (COG0198): HDIA_RS12625 (WP_099556491.1, 105 aa)
- RplY, Ribosomal protein L25 (general stress protein Ctc) (COG1825): HDIA_RS17740 (WP_099557377.1, 202 aa)
- RpmA, Ribosomal protein L27 (COG0211): HDIA_RS20340 (WP_099557818.1, 92 aa)
- RpmB, Ribosomal protein L28 (COG0227): HDIA_RS21790 (WP_099558065.1, 98 aa)
- RpmC, Ribosomal protein L29 (COG0255): HDIA_RS12640 (WP_099556493.1, 66 aa)
- RpmD, Ribosomal protein L30/L7E (COG1841): HDIA_RS12590 (WP_099556484.1, 68 aa)
- RpmE, Ribosomal protein L31 (COG0254): HDIA_RS18350 (WP_099557482.1, 74 aa)
- RpmF, Ribosomal protein L32 (COG0333): HDIA_RS01335 (WP_099553662.1, 61 aa)
- RpmG, Ribosomal protein L33 (COG0267): HDIA_RS10315 (WP_099556088.1, 55 aa)
- RpmH, Ribosomal protein L34 (COG0230): HDIA_RS02600 (WP_099554074.1, 44 aa)
- RpmI, Ribosomal protein L35 (COG0291): HDIA_RS03025 (WP_099554227.1, 66 aa)
- RpmJ, Ribosomal protein L36 (COG0257): HDIA_RS18560 (WP_099557521.1, 41 aa)

Pathway or system: Ribosome 50S subunit.
